L-lysine biosynthesis via DAP pathway in Ruminiclostridium cellobioparum subsp. termitidis CT1112

Class: Amino-acid biosynthesis. Proteins placed by automatic annotation (unreviewed entries).

Sub-pathway: (S)-tetrahydrodipicolinate from L-aspartate
Step 1 of 4: aspartate kinase (EC 2.7.2.4). Genes: CTER_2256 (S0FJI5)
  L-aspartate + ATP = 4-phospho-L-aspartate + ADP [RHEA:23776]
Step 3 of 4: 4-hydroxy-tetrahydrodipicolinate synthase (EC 4.3.3.7). Genes: dapA (CTER_2260, S0FN59)
  L-aspartate 4-semialdehyde + pyruvate = (2S,4S)-4-hydroxy-2,3,4,5-tetrahydrodipicolinate + H2O + H(+) [RHEA:34171]
Step 4 of 4: 4-hydroxy-tetrahydrodipicolinate reductase (EC 1.17.1.8). Genes: dapB (CTER_2261, S0FNE6), dapB (CTER_5532, S0FXR1)
  (S)-2,3,4,5-tetrahydrodipicolinate + NAD(+) + H2O = (2S,4S)-4-hydroxy-2,3,4,5-tetrahydrodipicolinate + NADH + H(+) [RHEA:35323]
  (S)-2,3,4,5-tetrahydrodipicolinate + NADP(+) + H2O = (2S,4S)-4-hydroxy-2,3,4,5-tetrahydrodipicolinate + NADPH + H(+) [RHEA:35331]

Sub-pathway: DL-2,6-diaminopimelate from (S)-tetrahydrodipicolinate
Step 1 of 1: diaminopimelate dehydrogenase (EC 1.4.1.16). Genes: CTER_5280 (S0FF13)
  meso-2,6-diaminopimelate + NADP(+) + H2O = (S)-2-amino-6-oxoheptanedioate + NH4(+) + NADPH + H(+) [RHEA:13561]

Sub-pathway: LL-2,6-diaminopimelate from (S)-tetrahydrodipicolinate (aminotransferase route)
Step 1 of 1: LL-diaminopimelate aminotransferase (EC 2.6.1.83). Genes: dapL (CTER_4475, S0FFP9)
  (2S,6S)-2,6-diaminopimelate + 2-oxoglutarate = (S)-2,3,4,5-tetrahydrodipicolinate + L-glutamate + H2O + H(+) [RHEA:23988]

Sub-pathway: DL-2,6-diaminopimelate from LL-2,6-diaminopimelate
Step 1 of 1: diaminopimelate epimerase (EC 5.1.1.7). Genes: dapF (CTER_2851, S0FHJ1), dapF (CTER_4476, S0FN06)
  (2S,6S)-2,6-diaminopimelate = meso-2,6-diaminopimelate [RHEA:15393]

Sub-pathway: L-lysine from DL-2,6-diaminopimelate
Step 1 of 1: diaminopimelate decarboxylase (EC 4.1.1.20). Genes: lysA (CTER_5281, S0FFC2)
  meso-2,6-diaminopimelate + H(+) = L-lysine + CO2 [RHEA:15101]
